A KEGG organism pathway
Organism: Cygnus atratus (black swan) (Eukaryotes > Animals > Birds > Anseriformes)
Genes are placed on KEGG's reference pathway by orthology. The organism may not use every step.

Reaction sequence 1 (genes listed for only part of it):
(1) L-Lysine => N6-(L-1,3-Dicarboxypropyl)-L-lysine. N6-(L-1,3-Dicarboxypropyl)-L-lysine + NADP+ + H2O <=> L-Lysine + 2-Oxoglutarate + NADPH + H+ (R00716, EC 1.5.1.8). Catalysed by alpha-aminoadipic semialdehyde synthase: AASS (118254260).
(2) N6-(L-1,3-Dicarboxypropyl)-L-lysine <=> L-2-Aminoadipate 6-semialdehyde. N6-(L-1,3-Dicarboxypropyl)-L-lysine + NAD+ + H2O <=> L-Glutamate + L-2-Aminoadipate 6-semialdehyde + NADH + H+ (R02313, EC 1.5.1.9). Catalysed by alpha-aminoadipic semialdehyde synthase: AASS.
(3) L-2-Aminoadipate 6-semialdehyde => L-2-Aminoadipate. L-2-Aminoadipate 6-semialdehyde + NAD+ + H2O <=> L-2-Aminoadipate + NADH + H+ (R03102, EC 1.2.1.31). Catalysed by aldehyde dehydrogenase family 7 member A1: ALDH7A1 (118255955). Alternatively: L-2-Aminoadipate 6-semialdehyde + NADP+ + H2O <=> L-2-Aminoadipate + NADPH + H+ (R03103, EC 1.2.1.31). Catalysed by aldehyde dehydrogenase family 7 member A1: ALDH7A1.
(4) L-2-Aminoadipate <=> 2-Oxoadipate. L-2-Aminoadipate + 2-Oxoglutarate <=> 2-Oxoadipate + L-Glutamate (R01939, EC 2.6.1.39). Catalysed by kynurenine/2-aminoadipate aminotransferase: AADAT (118251035).
(5) 2-Oxoadipate + Enzyme N6-(lipoyl)lysine => [Dihydrolipoyllysine-residue succinyltransferase] S-glutaryldihydrolipoyllysine. 2-Oxoadipate + Enzyme N6-(lipoyl)lysine <=> [Dihydrolipoyllysine-residue succinyltransferase] S-glutaryldihydrolipoyllysine + CO2 (R01940, EC 1.2.4.-). Catalysed by 2-oxoadipate dehydrogenase E1 component: DHTKD1 (118249490). Alternatively: 2-Oxoadipate + Thiamin diphosphate <=> 4-Carboxy-1-hydroxybutyryl-ThPP + CO2 (R13166, EC 1.2.4.-). Catalysed by 2-oxoadipate dehydrogenase E1 component: DHTKD1. Then: 4-Carboxy-1-hydroxybutyryl-ThPP + Enzyme N6-(lipoyl)lysine <=> [Dihydrolipoyllysine-residue succinyltransferase] S-glutaryldihydrolipoyllysine + Thiamin diphosphate (R13167, EC 1.2.4.-). Catalysed by 2-oxoadipate dehydrogenase E1 component: DHTKD1.
(6) [Dihydrolipoyllysine-residue succinyltransferase] S-glutaryldihydrolipoyllysine => Glutaryl-CoA. Glutaryl-CoA + Enzyme N6-(dihydrolipoyl)lysine <=> CoA + [Dihydrolipoyllysine-residue succinyltransferase] S-glutaryldihydrolipoyllysine (R02571, EC 2.3.1.61). Catalysed by 2-oxoglutarate dehydrogenase E2 component (dihydrolipoamide succinyltransferase): DLST (118244651).
  Alternative to steps 5-6: 2-Oxoadipate => Glutaryl-CoA. 2-Oxoadipate + CoA + NAD+ <=> Glutaryl-CoA + CO2 + NADH + H+ (R01933, EC 1.2.1.-). Catalysed by dihydrolipoyl dehydrogenase: DLD (118249420); 2-oxoglutarate dehydrogenase E2 component (dihydrolipoamide succinyltransferase): DLST; 2-oxoadipate dehydrogenase E1 component: DHTKD1.
(7) New starting compound: Enzyme N6-(dihydrolipoyl)lysine => Enzyme N6-(lipoyl)lysine. Enzyme N6-(dihydrolipoyl)lysine + NAD+ <=> Enzyme N6-(lipoyl)lysine + NADH + H+ (R07618, EC 1.8.1.4). Catalysed by dihydrolipoyl dehydrogenase: DLD.
(8) From the product of step 6: Glutaryl-CoA => Crotonoyl-CoA. Reaction R02488. No gene is listed for this step.
(9) Crotonoyl-CoA => (S)-3-Hydroxybutanoyl-CoA. (S)-3-Hydroxybutanoyl-CoA <=> Crotonoyl-CoA + H2O (R03026, EC 4.2.1.17). Catalysed by enoyl-CoA hydratase: ECHS1 (118244036); enoyl-CoA hydratase / 3-hydroxyacyl-CoA dehydrogenase / 3,2-trans-enoyl-CoA isomerase: EHHADH (118246948); enoyl-CoA hydratase / long-chain 3-hydroxyacyl-CoA dehydrogenase: HADHA (118259024).
(10) (S)-3-Hydroxybutanoyl-CoA <=> Acetoacetyl-CoA. (S)-3-Hydroxybutanoyl-CoA + NAD+ <=> Acetoacetyl-CoA + NADH + H+ (R01975, EC 1.1.1.35). Catalysed by 3-hydroxyacyl-CoA dehydrogenase: HADH (118247305); enoyl-CoA hydratase / 3-hydroxyacyl-CoA dehydrogenase / 3,2-trans-enoyl-CoA isomerase: EHHADH.

Further reactions:
  Acetoacetyl-CoA => Acetyl-CoA. 2 Acetyl-CoA <=> CoA + Acetoacetyl-CoA (R00238, EC 2.3.1.9). Catalysed by acetyl-CoA C-acetyltransferase: ACAT2 (118243842), ACAT1 (118245853).
  L-Pipecolate => (S)-2,3,4,5-Tetrahydropyridine-2-carboxylate. L-Pipecolate + Oxygen <=> (S)-2,3,4,5-Tetrahydropyridine-2-carboxylate + Hydrogen peroxide (R02204, EC 1.5.3.7). Catalysed by sarcosine oxidase / L-pipecolate oxidase: PIPOX (118255096).
  Protein lysine => Procollagen 5-hydroxy-L-lysine. Protein lysine + 2-Oxoglutarate + Oxygen <=> Procollagen 5-hydroxy-L-lysine + Succinate + CO2 (R03376, EC 1.14.11.4). Catalysed by procollagen-lysine,2-oxoglutarate 5-dioxygenase 1: PLOD1 (118253249); procollagen-lysine,2-oxoglutarate 5-dioxygenase 2: PLOD2 (118247031).
  Procollagen 5-hydroxy-L-lysine => 5-(D-Galactosyloxy)-L-lysine-procollagen. UDP-alpha-D-galactose + Procollagen 5-hydroxy-L-lysine <=> UDP + 5-(D-Galactosyloxy)-L-lysine-procollagen (R03380, EC 2.4.1.50). Catalysed by collagen beta-1,O-galactosyltransferase: COLGALT2 (118243520).
  L-Hydroxylysine => 5-Phosphooxy-L-lysine. GTP + L-Hydroxylysine <=> GDP + 5-Phosphooxy-L-lysine (R03378, EC 2.7.1.81). Catalysed by hydroxylysine kinase: HYKK (118251577).
  5-Phosphooxy-L-lysine => L-2-Aminoadipate 6-semialdehyde. 5-Phosphooxy-L-lysine + H2O <=> L-2-Aminoadipate 6-semialdehyde + Ammonia + Orthophosphate (R10270, EC 4.2.3.134). Catalysed by 5-phosphonooxy-L-lysine phospho-lyase: PHYKPL (118254893).
  Protein lysine => Protein N6-methyl-L-lysine. Protein lysine + S-Adenosyl-L-methionine <=> Protein N6-methyl-L-lysine + S-Adenosyl-L-homocysteine (R03875, EC 2.1.1.354, 2.1.1.355, 2.1.1.356, 2.1.1.357, 2.1.1.359, 2.1.1.360, 2.1.1.361, 2.1.1.364, 2.1.1.367, 2.1.1.370, 2.1.1.371, 2.1.1.60). Catalysed by [histone H3]-lysine9 N-methyltransferase (ecotropic virus integration site 1 protein): MECOM (118253106); [histone H3]-lysine4 N-trimethyltransferase ASH1L: ASH1L (118258443); [histone H3]-lysine4 N-trimethyltransferase MLL1: KMT2A (118252552); [histone H3]-lysine4 N-trimethyltransferase MLL2: KMT2D (118261349); [histone H3]-lysine4 N-trimethyltransferase MLL3: KMT2C (118251781); [histone H3]-lysine4 N-trimethyltransferase MLL5: KMT2E (118249529); [histone H3]-lysine9 N-trimethyltransferase SUV39H: SUV39H2 (118249431); [histone H3]-lysine9 N-trimethyltransferase EHMT: EHMT1 (118257121); [histone H3]-lysine4 N-trimethyltransferase SETD1: SETD1B (118257585); [histone H3]-lysine36 N-trimethyltransferase: SETD2 (118251837); [histone H3]-lysine36 N-dimethyltransferase NSD2: NSD2 (118248407); [histone H3]-lysine4 N-dimethyltransferase / [histone H3]-lysine27 N-dimethyltransferase: NSD3 (118256046); [histone H3]-lysine4/36 N-trimethyltransferase SMYD: SMYD1 (118248441), SMYD3 (118257116), SMYD2 (118257209); [histone H3]-lysine79 N-trimethyltransferase: DOT1L (118259833); [histone H4]-lysine20 N-methyltransferase SETD8: KMT5A (118257207); [histone H3]-lysine27 N-trimethyltransferase EZH2: EZH2 (118250933); [histone H3]-lysine4 N-methyltransferase: SETD7 (118249041); [histone H3]-lysine9 N-trimethyltransferase PRDM2: PRDM2 (118253414); [histone H3]-lysine36 N-dimethyltransferase SETMAR: 118248085; [histone H3]-lysine36 N-dimethyltransferase NSD1: NSD1 (118254416); [histone H3]-lysine27 N-trimethyltransferase EZH1: EZH1 (118259168); [histone H3]-lysine9 N-trimethyltransferase SETDB2: SETDB2 (118251329); calmodulin-lysine N-methyltransferase: CAMKMT (118252661); [histone H4]-lysine20 N-methyltransferase PRDM6: PRDM6 (118258319); [histone H3]-lysine9 N-methyltransferase: PRDM16 (118253365).
  Protein N6-methyl-L-lysine => Protein N6,N6-dimethyl-L-lysine. S-Adenosyl-L-methionine + Protein N6-methyl-L-lysine <=> S-Adenosyl-L-homocysteine + Protein N6,N6-dimethyl-L-lysine (R04866, EC 2.1.1.354, 2.1.1.355, 2.1.1.356, 2.1.1.357, 2.1.1.359, 2.1.1.360, 2.1.1.362, 2.1.1.370, 2.1.1.371, 2.1.1.60). Catalysed by [histone H3]-lysine4 N-trimethyltransferase ASH1L: ASH1L; [histone H3]-lysine4 N-trimethyltransferase MLL1: KMT2A; [histone H3]-lysine4 N-trimethyltransferase MLL2: KMT2D; [histone H3]-lysine4 N-trimethyltransferase MLL3: KMT2C; [histone H3]-lysine4 N-trimethyltransferase MLL5: KMT2E; [histone H3]-lysine9 N-trimethyltransferase SUV39H: SUV39H2; [histone H3]-lysine9 N-trimethyltransferase EHMT: EHMT1; [histone H3]-lysine4 N-trimethyltransferase SETD1: SETD1B; [histone H3]-lysine36 N-trimethyltransferase: SETD2; [histone H3]-lysine36 N-dimethyltransferase NSD2: NSD2; [histone H3]-lysine4 N-dimethyltransferase / [histone H3]-lysine27 N-dimethyltransferase: NSD3; [histone H3]-lysine4/36 N-trimethyltransferase SMYD: SMYD1, SMYD3, SMYD2; [histone H3]-lysine79 N-trimethyltransferase: DOT1L; [histone H4]-N-methyl-L-lysine20 N-methyltransferase: KMT5B (118244533); [histone H3]-lysine27 N-trimethyltransferase EZH2: EZH2; [histone H3]-lysine9 N-trimethyltransferase PRDM2: PRDM2; [histone H3]-lysine36 N-dimethyltransferase SETMAR: 118248085; [histone H3]-lysine36 N-dimethyltransferase NSD1: NSD1; [histone H3]-lysine27 N-trimethyltransferase EZH1: EZH1; [histone H3]-lysine9 N-trimethyltransferase SETDB2: SETDB2; calmodulin-lysine N-methyltransferase: CAMKMT.
  Protein N6,N6-dimethyl-L-lysine => Protein N6,N6,N6-trimethyl-L-lysine. S-Adenosyl-L-methionine + Protein N6,N6-dimethyl-L-lysine <=> S-Adenosyl-L-homocysteine + Protein N6,N6,N6-trimethyl-L-lysine (R04867, EC 2.1.1.354, 2.1.1.355, 2.1.1.356, 2.1.1.359, 2.1.1.360, 2.1.1.366, 2.1.1.60). Catalysed by [histone H3]-lysine4 N-trimethyltransferase ASH1L: ASH1L; [histone H3]-lysine4 N-trimethyltransferase MLL1: KMT2A; [histone H3]-lysine4 N-trimethyltransferase MLL2: KMT2D; [histone H3]-lysine4 N-trimethyltransferase MLL3: KMT2C; [histone H3]-lysine4 N-trimethyltransferase MLL5: KMT2E; [histone H3]-lysine9 N-trimethyltransferase SUV39H: SUV39H2; [histone H3]-lysine9 N-trimethyltransferase EHMT: EHMT1; [histone H3]-N6,N6-dimethyl-lysine9 N-methyltransferase: SETDB1 (118260462); [histone H3]-lysine4 N-trimethyltransferase SETD1: SETD1B; [histone H3]-lysine36 N-trimethyltransferase: SETD2; [histone H3]-lysine36 N-dimethyltransferase NSD2: NSD2; [histone H3]-lysine4 N-dimethyltransferase / [histone H3]-lysine27 N-dimethyltransferase: NSD3; [histone H3]-lysine4/36 N-trimethyltransferase SMYD: SMYD1, SMYD3, SMYD2; [histone H3]-lysine79 N-trimethyltransferase: DOT1L; [histone H3]-lysine27 N-trimethyltransferase EZH2: EZH2; [histone H3]-lysine9 N-trimethyltransferase PRDM2: PRDM2; [histone H3]-lysine36 N-dimethyltransferase NSD1: NSD1; [histone H3]-lysine27 N-trimethyltransferase EZH1: EZH1; [histone H3]-lysine9 N-trimethyltransferase SETDB2: SETDB2; calmodulin-lysine N-methyltransferase: CAMKMT.
  N6,N6,N6-Trimethyl-L-lysine => (3S)-3-Hydroxy-N6,N6,N6-trimethyl-L-lysine. N6,N6,N6-Trimethyl-L-lysine + 2-Oxoglutarate + Oxygen <=> (3S)-3-Hydroxy-N6,N6,N6-trimethyl-L-lysine + Succinate + CO2 (R03451, EC 1.14.11.8). Catalysed by trimethyllysine dioxygenase: TMLHE (118245484).
  4-Trimethylammoniobutanal => 4-Trimethylammoniobutanoate. 4-Trimethylammoniobutanal + NAD+ + H2O <=> 4-Trimethylammoniobutanoate + NADH + H+ (R03283, EC 1.2.1.3, 1.2.1.47). Catalysed by aldehyde dehydrogenase (NAD+): 118255013, 118255053, 118255135, ALDH2 (118257592); aldehyde dehydrogenase family 9 member A1: ALDH9A1 (118243559); aldehyde dehydrogenase family 7 member A1: ALDH7A1.
  4-Trimethylammoniobutanoate => Carnitine. 4-Trimethylammoniobutanoate + 2-Oxoglutarate + Oxygen <=> Carnitine + Succinate + CO2 (R02397, EC 1.14.11.1). Catalysed by gamma-butyrobetaine dioxygenase: BBOX1 (118249930).

Name of this pathway: Lysine degradation - Cygnus atratus (black swan)
KEGG pathway cata00310
Class: Metabolism > Amino acid metabolism
